A KEGG organism pathway
Organism: Enterococcus montenegrensis (Prokaryotes > Bacteria > Bacilli > Enterococcus)
The steps and any description are KEGG's general ones. This genome's genes are matched to them by orthology.
Only part of this genome's gene assignments is listed here.

[Reactions]
1,4-Dihydroxy-2-naphthoate + all-trans-Polyprenyl diphosphate => Demethylmenaquinol. all-trans-Polyprenyl diphosphate + 1,4-Dihydroxy-2-naphthoate <=> Demethylmenaquinol + Diphosphate + CO2 (R10757, EC 2.5.1.74). Catalysed by 1,4-dihydroxy-2-naphthoate polyprenyltransferase: menA (P3T75_00490).

The pathway described above: Ubiquinone and other terpenoid-quinone biosynthesis - Enterococcus montenegrensis
KEGG pathway ems00130
Class: Metabolism > Metabolism of cofactors and vitamins
